# Ribosome - Dehalogenimonas etheniformans
KEGG pathway deth03010
Organism: Dehalogenimonas etheniformans (Prokaryotes > Bacteria > Chloroflexota > Dehalogenimonas)
Genes are placed on KEGG's reference pathway by orthology. The organism may not use every step.
Only part of this genome's gene assignments is listed here.
Class: Genetic Information Processing > Translation

Genes
HX448_03020: 16S ribosomal RNA [K01977]
rplK (HX448_07430): large subunit ribosomal protein L11 [K02867]
rplN (HX448_02700): large subunit ribosomal protein L14 [K02874]
rplO (HX448_02745): large subunit ribosomal protein L15 [K02876]
rplP (HX448_02685): large subunit ribosomal protein L16 [K02878]
rplQ (HX448_02795): large subunit ribosomal protein L17 [K02879]
rplT (HX448_06035): large subunit ribosomal protein L20 [K02887]
rplU (HX448_09050): large subunit ribosomal protein L21 [K02888]
rplV (HX448_02675): large subunit ribosomal protein L22 [K02890]
HX448_00735: 50S ribosomal protein L25 [K02897]
rpmA (HX448_09045): large subunit ribosomal protein L27 [K02899]
rpmC (HX448_02690): large subunit ribosomal protein L29 [K02904]
rplC (HX448_02650): large subunit ribosomal protein L3 [K02906]
rpmD (HX448_02740): large subunit ribosomal protein L30 [K02907]
rpmE (HX448_09040): large subunit ribosomal protein L31 [K02909]
rpmG (HX448_07445): large subunit ribosomal protein L33 [K02913]
rpmH (HX448_06795): large subunit ribosomal protein L34 [K02914]
rpmI (HX448_06030): large subunit ribosomal protein L35 [K02916]
rpmJ (HX448_02770): large subunit ribosomal protein L36 [K02919]
rplD (HX448_02655): large subunit ribosomal protein L4 [K02926]
rplE (HX448_02710): large subunit ribosomal protein L5 [K02931]
rplL (HX448_07415): large subunit ribosomal protein L7/L12 [K02935]
rplI (HX448_05050): large subunit ribosomal protein L9 [K02939]
rpsK (HX448_02780): small subunit ribosomal protein S11 [K02948]
rpsL (HX448_02630): small subunit ribosomal protein S12 [K02950]
rpsM (HX448_02775): small subunit ribosomal protein S13 [K02952]
rpsO (HX448_07260): small subunit ribosomal protein S15 [K02956]
rpsP (HX448_06120): small subunit ribosomal protein S16 [K02959]
rpsQ (HX448_02695): small subunit ribosomal protein S17 [K02961]
rpsS (HX448_02670): small subunit ribosomal protein S19 [K02965]
rpsB (HX448_07845): small subunit ribosomal protein S2 [K02967]
rpsC (HX448_02680): small subunit ribosomal protein S3 [K02982]
rpsD (HX448_02785): small subunit ribosomal protein S4 [K02986]
rpsE (HX448_02735): small subunit ribosomal protein S5 [K02988]
rpsG (HX448_02635): small subunit ribosomal protein S7 [K02992]
rpsH (HX448_02720): small subunit ribosomal protein S8 [K02994]
rpsI (HX448_02810): small subunit ribosomal protein S9 [K02996]
